Tetrahydrofolylpolyglutamate biosynthesis in Trichinella spiralis

Class: Cofactor biosynthesis. Proteins placed by automatic annotation (unreviewed entries).

Member: tetrahydrofolate synthase (EC 6.3.2.17). Genes: FPGS (T01_6860, E5S5J0)
  (6S)-5,6,7,8-tetrahydrofolyl-(gamma-L-Glu)(n) + L-glutamate + ATP = (6S)-5,6,7,8-tetrahydrofolyl-(gamma-L-Glu)(n+1) + ADP + phosphate + H(+) [RHEA:10580]
